Organism: Tarenaya hassleriana
Source: MapMan bin assignment (PLAZA 5.0)

Genes assigned to this bin (2):
- THA.LOC104826230
- THA.LOC104802425

MapMan bin: Photosynthesis > photophosphorylation > photosystem II > repair and reassembly cycle > protease (FtsH2/8)
Identifier: 1.1.1.4.2
Parent bin: Photosynthesis > photophosphorylation > photosystem II > repair and reassembly cycle
